One subsystem of EMBL GEMs Sulfitobacter noctilucae NB 68, a genome-scale metabolic model of Sulfitobacter noctilucae NB 68: 121 reactions and 96 genes.
The model file names no subsystems; reactions are grouped by the subsystem or pathway that their identifiers have in BiGG, VMH, KEGG or MetaCyc, so a group may be only a fragment of its pathway.

1. 4-aminobenzoate synthase, EC 4.1.3.38
   4-amino-4-deoxychorismate => 4-Aminobenzoate + H+ + Pyruvate  (cytosol)
   Genes: WP_025052681.1

2. Dihydropteroate synthase, EC 2.5.1.15
   4-Aminobenzoate + 6-hydroxymethyl-dihydropterin pyrophosphate => Dihydropteroate + Diphosphate  (cytosol)
   Genes: WP_025053423.1

3. Dihydrofolate synthase, EC 6.3.2.17
   ATP + Dihydropteroate + L-Glutamate => ADP + 7,8-Dihydrofolate + H+ + Phosphate  (cytosol)
   Genes: WP_025050229.1 or WP_025053423.1

4. Dihydrofolate reductase, EC 1.5.1.3
   7,8-Dihydrofolate + H+ + Nicotinamide adenine dinucleotide phosphate - reduced <=> Nicotinamide adenine dinucleotide phosphate + 5,6,7,8-Tetrahydrofolate  (cytosol)

5. S-adenosylmethione:2-demthylmenaquinole methyltransferase (menaquinone 8), EC 2.1.1.163
   2-Demethylmenaquinol 8 + S-Adenosyl-L-methionine => S-Adenosyl-L-homocysteine + H+ + Menaquinol 8  (cytosol)
   Genes: WP_037970931.1

6. Aspartate 1-decarboxylase, EC 4.1.1.15
   L-Aspartate + H+ => Beta-Alanine + CO2  (cytosol)
   Genes: WP_025052635.1

7. Pantothenate synthase, EC 6.3.2.1
   Beta-Alanine + ATP + (R)-Pantoate => AMP + H+ + (R)-Pantothenate + Diphosphate  (cytosol)

8. Pantothenate kinase, EC 2.7.1.33
   ATP + (R)-Pantothenate => D-4'-Phosphopantothenate + ADP + H+  (cytosol)
   Genes: WP_025053284.1

9. Phosphopantothenate-cysteine ligase, EC 6.3.2.5
   D-4'-Phosphopantothenate + CTP + L-Cysteine => N-((R)-4-Phosphopantothenoyl)-L-cysteine + CMP + H+ + Diphosphate  (cytosol)
   Genes: WP_025050434.1

10. Phosphopantothenoylcysteine decarboxylase, EC 4.1.1.36
   N-((R)-4-Phosphopantothenoyl)-L-cysteine + H+ => CO2 + Pantetheine 4'-phosphate  (cytosol)
   Genes: WP_025050434.1

11. Pantetheine-phosphate adenylyltransferase, EC 2.7.7.3
   ATP + H+ + Pantetheine 4'-phosphate => Dephospho-CoA + Diphosphate  (cytosol)
   Genes: WP_025052724.1

12. Dephospho-CoA kinase, EC 2.7.1.24
   ATP + Dephospho-CoA => ADP + Coenzyme A + H+  (cytosol)
   Genes: WP_037970825.1

13. Biotin synthase, EC 2.8.1.6
   Dethiobiotin + 2 Sulfur <=> Biotin + Hydrogen sulfide  (cytosol)

14. Cyclic pyranopterin monophosphate synthase, EC 4.1.99.18
   GTP + H2O => Cyclic pyranopterin monophosphate + Diphosphate  (cytosol)
   Genes: WP_025053223.1 and WP_025053328.1

15. Molybdopterin synthase
   Cyclic pyranopterin monophosphate + Cu2+ + 2 MoaD Protein with thiocarboxylate => 5 H+ + 2 MoaD Protein with carboxylate + Molybdopterin  (cytosol)
   Genes: WP_025050599.1 and WP_025050600.1

16. Molybdopterin synthase sulfurylase
   ATP + H+ + MoaD Protein with carboxylate => MoaD Protein with bound AMP + Diphosphate  (cytosol)

17. MoaD sulfuration (nadh, assumed)
   IscS with bound sulfur + MoaD Protein with bound AMP + Nicotinamide adenine dinucleotide - reduced => AMP + IscS sulfur acceptor protein + MoaD Protein with thiocarboxylate + Nicotinamide adenine dinucleotide  (cytosol)

18. ISC Cysteine desulfuration
   L-Cysteine + IscS sulfur acceptor protein => L-Alanine + IscS with bound sulfur  (cytosol)
   Genes: WP_025052957.1

19. Alanine transaminase
   L-Alanine + Pyridoxal 5'-phosphate => Pyridoxamine 5'-phosphate + Pyruvate  (cytosol)
   Genes: WP_037970467.1

20. Hypothetical enyme, EC 3.1.3.74
   H2O + Pyridoxamine 5'-phosphate => Phosphate + Pyridoxamine  (cytosol)
   Genes: WP_025051643.1

21. Pyridoxamine 5'-phosphate oxidase, EC 1.4.3.5
   H2O + O2 + Pyridoxamine 5'-phosphate => Hydrogen peroxide + Ammonium + Pyridoxal 5'-phosphate  (cytosol)
   Genes: WP_025053209.1

22. D-alanine transaminase
   D-Alanine + Pyridoxal 5'-phosphate => Pyridoxamine 5'-phosphate + Pyruvate  (cytosol)
   Genes: WP_037970467.1

23. Pyridoxal 5-phosphate phosphatase, EC 3.1.3.74
   H2O + Pyridoxal 5'-phosphate => Phosphate + Pyridoxal  (cytosol)
   Genes: WP_025051643.1

24. Pyridoxal kinase, EC 2.7.1.35
   ATP + Pyridoxal => ADP + H+ + Pyridoxal 5'-phosphate  (cytosol)

25. Molybdopterin adenylyltransferase, EC 2.7.7.75
   ATP + H+ + Molybdopterin => Adenylated molybdopterin + Diphosphate  (cytosol)
   Genes: WP_025050616.1

26. Bis-molybdenum cofactor synthase
   Molybdenum cofactor + Adenylated molybdopterin => AMP + Bis-molybdenum cofactor + Cu2+  (cytosol)
   Genes: WP_025053224.1 or WP_037970393.1

27. Bis-molybdopterin guanine dinucleotide synthase (single GDP)
   Bis-molybdenum cofactor + GTP + H+ => Bis-molybdopterin mono-guanine dinucleotide + Diphosphate  (cytosol)
   Genes: WP_025050629.1 or WP_025050630.1 or WP_025050631.1 or (WP_025050630.1 and WP_025050631.1)

28. Bis-molybdopterin guanine dinucleotide synthase
   Bis-molybdopterin mono-guanine dinucleotide + GTP + H+ => Bis-molybdopterin guanine dinucleotide + Diphosphate  (cytosol)
   Genes: WP_025050629.1 or WP_025050630.1 or WP_025050631.1 or (WP_025050630.1 and WP_025050631.1)

29. Molybdenum cofactor synthase
   2 H+ + Molybdate + Adenylated molybdopterin => AMP + Cu2+ + H2O + Molybdenum cofactor  (cytosol)
   Genes: WP_025053224.1 or WP_037970393.1

30. 3,4-Dihydroxy-2-butanone-4-phosphate synthase, EC 4.1.99.12
   D-Ribulose 5-phosphate => 3,4-dihydroxy-2-butanone 4-phosphate + Formate + H+  (cytosol)
   Genes: WP_025050175.1 or WP_025052375.1

31. Riboflavin synthase, EC 2.5.1.78
   4-(1-D-Ribitylamino)-5-aminouracil + 3,4-dihydroxy-2-butanone 4-phosphate => 6,7-Dimethyl-8-(1-D-ribityl)lumazine + 2 H2O + Phosphate  (cytosol)
   Genes: WP_025051654.1

32. Riboflavin synthase, EC 2.5.1.9
   2 6,7-Dimethyl-8-(1-D-ribityl)lumazine => 4-(1-D-Ribitylamino)-5-aminouracil + Riboflavin  (cytosol)
   Genes: WP_025052373.1 or WP_025052376.1

33. Riboflavin kinase, EC 2.7.1.26
   ATP + Riboflavin => ADP + FMN + H+  (cytosol)
   Genes: WP_025050677.1

34. FMN adenylyltransferase, EC 2.7.7.2
   ATP + FMN + H+ => Flavin adenine dinucleotide oxidized + Diphosphate  (cytosol)
   Genes: WP_025050677.1

35. FMN reductase, EC 1.5.1.42
   FMN + H+ + Nicotinamide adenine dinucleotide - reduced => Reduced FMN + Nicotinamide adenine dinucleotide  (cytosol)
   Genes: WP_025052765.1

36. 1,4-dihydroxy-2-napthoyl-CoA synthase
   H+ + O-Succinylbenzoyl-CoA => 1,4-dihydroxy-2-napthoyl-CoA + H2O  (cytosol)

37. 1,4-dihydroxy-2-napthoyl-CoA thioesterase
   1,4-dihydroxy-2-napthoyl-CoA + H2O => Coenzyme A + 1,4-Dihydroxy-2-naphthoate + H+  (cytosol)
   Genes: WP_025052210.1

38. 1,4-dihydroxy-2-naphthoate octaprenyltransferase
   1,4-Dihydroxy-2-naphthoate + All-trans-Octaprenyl diphosphate => 2-Demethylmenaquinone 8 + CO2 + H+ + Diphosphate  (cytosol)

39. S-adenosylmethione:2-demethylmenaquinone methyltransferase
   2-Demethylmenaquinone 8 + S-Adenosyl-L-methionine => S-Adenosyl-L-homocysteine + H+ + Menaquinone 8  (cytosol)
   Genes: WP_037970931.1

40. 1-Deoxy-D-xylulose kinase, EC 2.7.1
   ATP + 1-deoxy-D-xylulose => ADP + 1-deoxy-D-xylulose 5-phosphate + H+  (cytosol)
   Genes: WP_081780980.1

41. 1-deoxy-D-xylulose reductoisomerase, EC 1.1.1.267
   1-deoxy-D-xylulose 5-phosphate + H+ + Nicotinamide adenine dinucleotide phosphate - reduced => 2-C-methyl-D-erythritol 4-phosphate + Nicotinamide adenine dinucleotide phosphate  (cytosol)
   Genes: WP_025052844.1

42. 2-C-methyl-D-erythritol 4-phosphate cytidylyltransferase, EC 2.7.7.60
   2-C-methyl-D-erythritol 4-phosphate + CTP + H+ => 4-(cytidine 5'-diphospho)-2-C-methyl-D-erythritol + Diphosphate  (cytosol)
   Genes: WP_037970999.1

43. 4-(cytidine 5'-diphospho)-2-C-methyl-D-erythritol kinase, EC 2.7.1.148
   4-(cytidine 5'-diphospho)-2-C-methyl-D-erythritol + ATP => 2-phospho-4-(cytidine 5'-diphospho)-2-C-methyl-D-erythritol + ADP + H+  (cytosol)
   Genes: WP_025050638.1

44. 2-C-methyl-D-erythritol 2,4-cyclodiphosphate synthase, EC 4.6.1.12
   2-phospho-4-(cytidine 5'-diphospho)-2-C-methyl-D-erythritol => 2-C-methyl-D-erythritol 2,4-cyclodiphosphate + CMP  (cytosol)
   Genes: WP_025052892.1

45. 2C-methyl-D-erythritol 2,4 cyclodiphosphate dehydratase
   2-C-methyl-D-erythritol 2,4-cyclodiphosphate + Nicotinamide adenine dinucleotide - reduced => 1-hydroxy-2-methyl-2-(E)-butenyl 4-diphosphate + H2O + Nicotinamide adenine dinucleotide  (cytosol)
   Genes: WP_025052774.1

46. 1-hydroxy-2-methyl-2-(E)-butenyl 4-diphosphate reductase (dmpp), EC 1.17.1.2
   H+ + 1-hydroxy-2-methyl-2-(E)-butenyl 4-diphosphate + Nicotinamide adenine dinucleotide - reduced => Dimethylallyl diphosphate + H2O + Nicotinamide adenine dinucleotide  (cytosol)
   Genes: WP_025051355.1 or WP_037970497.1

47. Dimethylallyltranstransferase, EC 2.5.1.1
   Dimethylallyl diphosphate + Isopentenyl diphosphate => Geranyl diphosphate + Diphosphate  (cytosol)
   Genes: WP_025050639.1 or WP_025051669.1

48. Geranyltranstransferase, EC 2.5.1.10
   Geranyl diphosphate + Isopentenyl diphosphate => Farnesyl diphosphate + Diphosphate  (cytosol)
   Genes: WP_025050639.1 or WP_025051669.1

49. Heme O synthase, EC 2.5.1.-
   Farnesyl diphosphate + H2O + Protoheme => Heme O + Diphosphate  (cytosol)
   Genes: WP_025052251.1

50. Octaprenyl pyrophosphate synthase, EC 2.5.1.90
   Farnesyl diphosphate + 5 Isopentenyl diphosphate => All-trans-Octaprenyl diphosphate + 5 Diphosphate  (cytosol)
   Genes: WP_025050639.1

51. Undecaprenyl diphosphate synthase, EC 2.5.1, 2.5.1.31, 2.5.1.
   Farnesyl diphosphate + 8 Isopentenyl diphosphate => 8 Diphosphate + Undecaprenyl diphosphate  (cytosol)
   Genes: WP_025052842.1

52. Isopentenyl-diphosphate D-isomerase, EC 5.3.3.2
   Isopentenyl diphosphate <=> Dimethylallyl diphosphate  (cytosol)
   Genes: WP_037970653.1

53. 1-hydroxy-2-methyl-2-(E)-butenyl 4-diphosphate reductase (ipdp), EC 1.17.1.2
   H+ + 1-hydroxy-2-methyl-2-(E)-butenyl 4-diphosphate + Nicotinamide adenine dinucleotide - reduced => H2O + Isopentenyl diphosphate + Nicotinamide adenine dinucleotide  (cytosol)
   Genes: WP_025051355.1 or WP_037970497.1

54. Pyridoxine 5'-phosphate synthase
   1-deoxy-D-xylulose 5-phosphate + Nicotinamide adenine dinucleotide + O-Phospho-4-hydroxy-L-threonine => CO2 + H+ + 2 H2O + Nicotinamide adenine dinucleotide - reduced + Pyridoxine 5'-phosphate + Phosphate  (cytosol)
   Genes: WP_025051349.1 and WP_025053147.1

55. Pyridoxine 5'-phosphate oxidase, EC 1.4.3.5
   O2 + Pyridoxine 5'-phosphate => Hydrogen peroxide + Pyridoxal 5'-phosphate  (cytosol)
   Genes: WP_025053209.1

56. Pyridoxine 5-phosphate phosphatase, EC 3.1.3.74
   H2O + Pyridoxine 5'-phosphate => Phosphate + Pyridoxine  (cytosol)
   Genes: WP_025051643.1

57. Erythrose 4-phosphate dehydrogenase, EC 1.2.1.72
   D-Erythrose 4-phosphate + H2O + Nicotinamide adenine dinucleotide <=> 4-Phospho-D-erythronate + 2 H+ + Nicotinamide adenine dinucleotide - reduced  (cytosol)
   Genes: WP_025050947.1

58. Erythronate 4-phosphate (4per) dehydrogenase, EC 1.1.1.290
   4-Phospho-D-erythronate + Nicotinamide adenine dinucleotide <=> H+ + Nicotinamide adenine dinucleotide - reduced + 2-Oxo-3-hydroxy-4-phosphobutanoate  (cytosol)
   Genes: WP_025051939.1

59. O-Phospho-4-hydroxy-L-threonine:2-oxoglutarate aminotransferase, EC 2.6.1.52
   L-Glutamate + 2-Oxo-3-hydroxy-4-phosphobutanoate <=> 2-Oxoglutarate + O-Phospho-4-hydroxy-L-threonine  (cytosol)

60. 4-Hydroxy-L-threonine synthase, EC 4.2.3.1
   H2O + O-Phospho-4-hydroxy-L-threonine => 4-Hydroxy-L-threonine + Phosphate  (cytosol)
   Genes: WP_025052256.1

61. 4-Hydroxy-L-threonine kinase, EC 2.7.1
   4-Hydroxy-L-threonine + ATP => ADP + H+ + O-Phospho-4-hydroxy-L-threonine  (cytosol)

62. FAD reductase, EC 1.5.1.45
   Flavin adenine dinucleotide oxidized + H+ + Nicotinamide adenine dinucleotide - reduced => Flavin adenine dinucleotide reduced + Nicotinamide adenine dinucleotide  (cytosol)
   Genes: WP_025052459.1

63. GDP diphosphokinase, EC 2.7.6.5
   ATP + GDP => AMP + H+ + Guanosine 3',5'-bis(diphosphate)  (cytosol)
   Genes: WP_025051351.1

64. Guanosine-3',5'-bis(diphosphate) 3'-diphosphatase, EC 3.1.7.2
   H2O + Guanosine 3',5'-bis(diphosphate) => GDP + Diphosphate  (cytosol)
   Genes: WP_025051351.1

65. Gamma-glutamylcysteine synthetase, EC 6.3.2.2
   ATP + L-Cysteine + L-Glutamate => ADP + Gamma-L-Glutamyl-L-cysteine + H+ + Phosphate  (cytosol)

66. Glutathione synthetase, EC 6.3.2.3
   ATP + Gamma-L-Glutamyl-L-cysteine + Glycine => ADP + Reduced glutathione + H+ + Phosphate  (cytosol)
   Genes: WP_025050441.1

67. Formaldehyde glutathione ligase (spontaneous), EC 4.4.1.22
   Formaldehyde + Reduced glutathione <=> Hydroxymethylglutathione  (cytosol)
   Genes: none (spontaneous)

68. Formaldehyde dehydrogenase, EC 1.1.1, 1.1.1.284
   Hydroxymethylglutathione + Nicotinamide adenine dinucleotide <=> S-Formylglutathione + H+ + Nicotinamide adenine dinucleotide - reduced  (cytosol)
   Genes: WP_025053680.1

69. S-Formylglutathione hydralase, EC 3.1.2.12
   S-Formylglutathione + H2O => Formate + Reduced glutathione + H+  (cytosol)
   Genes: WP_025050221.1

70. Glutathione oxidoreductase, EC 1.8.1.7
   Oxidized glutathione + H+ + Nicotinamide adenine dinucleotide phosphate - reduced <=> 2 Reduced glutathione + Nicotinamide adenine dinucleotide phosphate  (cytosol)
   Genes: WP_025053455.1

71. GTP cyclohydrolase I, EC 3.5.4.16
   GTP + H2O => 2-Amino-4-hydroxy-6-(erythro-1,2,3-trihydroxypropyl)dihydropteridine triphosphate + Formate + H+  (cytosol)
   Genes: WP_025053436.1

72. Dihydroneopterin triphosphate pyrophosphatase, EC 3.6.1.67
   2-Amino-4-hydroxy-6-(erythro-1,2,3-trihydroxypropyl)dihydropteridine triphosphate + H2O => Dihydroneopterin monophosphate + H+ + Diphosphate  (cytosol)
   Genes: WP_025050256.1 or WP_025051152.1 or WP_025051520.1 or WP_025051757.1 or WP_025052508.1

73. Dihydroneopterin monophosphate dephosphorylase, EC 3.6.1.-
   Dihydroneopterin monophosphate + H2O => Dihydroneopterin + Phosphate  (cytosol)
   Genes: WP_025050256.1 or WP_025051152.1 or WP_025051520.1 or WP_025052508.1

74. Dihydroneopterin aldolase reversible, EC 4.1.2.25
   Dihydroneopterin <=> 6-hydroxymethyl dihydropterin + Glycolaldehyde  (cytosol)
   Genes: WP_025052199.1

75. 6-hydroxymethyl-dihydropterin pyrophosphokinase, EC 2.7.6.3
   6-hydroxymethyl dihydropterin + ATP => 6-hydroxymethyl-dihydropterin pyrophosphate + AMP + H+  (cytosol)
   Genes: WP_025051353.1

76. GTP cyclohydrolase II (25drapp), EC 3.5.4.25
   GTP + 3 H2O => 2,5-Diamino-6-(ribosylamino)-4-(3H)-pyrimidinone 5'-phosphate + Formate + 2 H+ + Diphosphate  (cytosol)
   Genes: WP_025050175.1 or WP_025052375.1

77. Diaminohydroxyphosphoribosylaminopryrimidine deaminase (25drapp), EC 3.5.4.26
   2,5-Diamino-6-(ribosylamino)-4-(3H)-pyrimidinone 5'-phosphate + H+ + H2O => 5-Amino-6-(5'-phosphoribosylamino)uracil + Ammonium  (cytosol)
   Genes: WP_037971234.1

78. 5-amino-6-(5-phosphoribosylamino)uracil reductase, EC 1.1.1.193
   5-Amino-6-(5'-phosphoribosylamino)uracil + H+ + Nicotinamide adenine dinucleotide phosphate - reduced => 5-Amino-6-(5'-phosphoribitylamino)uracil + Nicotinamide adenine dinucleotide phosphate  (cytosol)
   Genes: WP_037971234.1

79. Pyrimidine phosphatase, EC 3.1.3.-
   5-Amino-6-(5'-phosphoribitylamino)uracil + H2O => 4-(1-D-Ribitylamino)-5-aminouracil + Phosphate  (cytosol)

80. GTP diphosphokinase, EC 2.7.6.5
   ATP + GTP => AMP + Guanosine 3'-diphosphate 5'-triphosphate + H+  (cytosol)
   Genes: WP_025051351.1

81. Guanosine 3'-diphosphate 5'-triphosphate 3'-diphosphatase, EC 3.1.7.2
   Guanosine 3'-diphosphate 5'-triphosphate + H2O => GTP + Diphosphate  (cytosol)
   Genes: WP_025051351.1

82. Isochorismate synthase, EC 5.4.4.2
   Chorismate <=> Isochorismate  (cytosol)

83. Isochorismatase, EC 3.3.2.1
   H2O + Isochorismate => 2,3-Dihydro-2,3-dihydroxybenzoate + Pyruvate  (cytosol)

84. 2,3-dihydro-2,3-dihydroxybenzoate dehydrogenase, EC 1.3.1.28
   2,3-Dihydro-2,3-dihydroxybenzoate + Nicotinamide adenine dinucleotide <=> 2,3-Dihydroxybenzoate + H+ + Nicotinamide adenine dinucleotide - reduced  (cytosol)
   Genes: WP_025050188.1

85. 2,3-dihydroxybenzoate adenylate synthase, EC 2.7.7.58
   2,3-Dihydroxybenzoate + ATP + H+ => (2,3-Dihydroxybenzoyl)adenylate + Diphosphate  (cytosol)

86. Enterochelin synthase
   3 (2,3-Dihydroxybenzoyl)adenylate + 3 L-seryl-AMP => 6 AMP + Enterochelin + 9 H+  (cytosol)
   Genes: WP_025053484.1

87. Lipoyl(octanoyl) transferase
   H+ + Octanoyl-ACP (n-C8:0ACP) => Acyl carrier protein + Octanoate (protein bound)  (cytosol)
   Genes: WP_025052453.1

88. Lipoate synthase
   [4Fe-4S] iron-sulfur cluster + 2 S-Adenosyl-L-methionine + H+ + Nicotinamide adenine dinucleotide + Octanoate (protein bound) => [2Fe-2S] iron-sulfur cluster + 2 5'-Deoxyadenosine + 2 Fe2+ + Lipoate (protein bound) + 2 L-Methionine + Nicotinamide adenine dinucleotide - reduced  (cytosol)
   Genes: WP_025052883.1

89. Biotin synthase
   [2Fe-2S] iron-sulfur cluster + S-Adenosyl-L-methionine + Dethiobiotin => [2Fe-1S] desulfurated iron-sulfur cluster + Biotin + 5'-Deoxyadenosine + H+ + L-Methionine  (cytosol)

90. SUF [2Fe-2S] regeneration
   [2Fe-1S] desulfurated iron-sulfur cluster + ATP + H2O + SufBCD scaffold complex + SufSE with bound sulfur => ADP + 5 H+ + Phosphate + SufBCD with bound [2Fe-2S] cluster + SufSE sulfur acceptor complex  (cytosol)
   Genes: WP_025052960.1 and WP_025052961.1 and WP_025052964.1 and WP_025053118.1 and WP_037971368.1

91. SUF [2Fe-2S] Synthesis II
   ATP + Flavin adenine dinucleotide reduced + 2 Fe2+ + H2O + SufBCD with bound [2Fe-2S] cluster + 2 SufSE with bound sulfur => ADP + Flavin adenine dinucleotide oxidized + 7 H+ + Phosphate + SufBCD with two bound [2Fe-2S] clusters + 2 SufSE sulfur acceptor complex  (cytosol)

92. SUF [4Fe-4S] Reduction
   Flavin adenine dinucleotide reduced + 2 H+ + SufBCD with two bound [2Fe-2S] clusters => Flavin adenine dinucleotide oxidized + SufBCD with bound [4Fe-4S] cluster  (cytosol)
   Genes: WP_025052960.1 and WP_025052961.1 and WP_037971368.1

93. SUF [4Fe-4S] Transfer
   4 H+ + SufBCD with bound [4Fe-4S] cluster => [4Fe-4S] iron-sulfur cluster + SufBCD scaffold complex  (cytosol)
   Genes: WP_025052758.1 and WP_025052960.1 and WP_025052961.1 and WP_037971368.1

94. SUF Cysteine desulfuration
   L-Cysteine + SufSE sulfur acceptor complex => L-Alanine + SufSE with bound sulfur  (cytosol)
   Genes: WP_025052964.1 and WP_025053118.1

95. SUF [2Fe-2S] Transfer
   4 H+ + SufBCD with bound [2Fe-2S] cluster => [2Fe-2S] iron-sulfur cluster + SufBCD scaffold complex  (cytosol)
   Genes: WP_025052758.1 and WP_025052960.1 and WP_025052961.1 and WP_037971368.1

96. 5'-deoxyadenosine nuclosidase
   5'-Deoxyadenosine + H2O => 5'-deoxyribose + Adenine  (cytosol)

97. Ferrochelatase, EC 4.99.1.1
   Fe2+ + Protoporphyrin => 2 H+ + Protoheme  (cytosol)
   Genes: WP_025051769.1

98. Sirohydrochlorin ferrochelatase, EC 4.99.1.4
   Fe2+ + Sirohydrochlorin => 3 H+ + Siroheme  (cytosol)
   Genes: WP_025052749.1

99. 3-methyl-2-oxobutanoate hydroxymethyltransferase, EC 2.1.2.11
   3-Methyl-2-oxobutanoate + H2O + 5,10-Methylenetetrahydrofolate => 2-Dehydropantoate + 5,6,7,8-Tetrahydrofolate  (cytosol)

100. 2-dehydropantoate 2-reductase, EC 1.1.1.169
   2-Dehydropantoate + H+ + Nicotinamide adenine dinucleotide phosphate - reduced => Nicotinamide adenine dinucleotide phosphate + (R)-Pantoate  (cytosol)
   Genes: WP_025053420.1 or WP_052862595.1

101. NAD diphosphatase, EC 3.6.1.9
   H2O + Nicotinamide adenine dinucleotide => AMP + 2 H+ + NMN  (cytosol)
   Genes: WP_025051434.1 or WP_025052855.1

102. NAD kinase, EC 2.7.1.23
   ATP + Nicotinamide adenine dinucleotide => ADP + H+ + Nicotinamide adenine dinucleotide phosphate  (cytosol)
   Genes: WP_025050720.1

103. NAD synthase (nh3), EC 6.3.1.5
   ATP + Deamino-NAD+ + Ammonium => AMP + H+ + Nicotinamide adenine dinucleotide + Diphosphate  (cytosol)
   Genes: WP_025050416.1

104. Nicotinamidase, EC 3.5.1.19
   H2O + Nicotinamide => Nicotinate + Ammonium  (cytosol)
   Genes: WP_025050284.1

105. Nicotinic acid mononucleotide pyrophosphorylase, EC 6.3.4.21
   ATP + H2O + Nicotinate + 5-Phospho-alpha-D-ribose 1-diphosphate => ADP + Nicotinate D-ribonucleotide + Phosphate + Diphosphate  (cytosol)
   Genes: WP_025050282.1

106. Ribosylnicotinamide kinase, EC 2.7.1.22
   ATP + N Ribosylnicotinamide C11H15N2O5 => ADP + H+ + NMN  (cytosol)
   Genes: WP_037971173.1

107. (L-seryl)adenylate synthase
   ATP + H+ + L-Serine <=> Diphosphate + L-seryl-AMP  (cytosol)
   Genes: WP_025053485.1

108. Thiamine kinase, EC 2.7.1.89
   ATP + Thiamin => ADP + H+ + Thiamin monophosphate  (cytosol)

109. Thiamine-phosphate kinase, EC 2.7.4.16
   ATP + Thiamin monophosphate => ADP + Thiamine diphosphate  (cytosol)

110. Coproporphyrinogen oxidase (O2 required), EC 1.3.3.3
   Coproporphyrinogen III + 2 H+ + O2 => 2 CO2 + 2 H2O + Protoporphyrinogen IX  (cytosol)
   Genes: WP_037970997.1

111. Protoporphyrinogen oxidase (aerobic), EC 1.3.3.4
   1.5 O2 + Protoporphyrinogen IX => 3 H2O + Protoporphyrin  (cytosol)
   Genes: WP_025050110.1 or WP_025051806.1 or WP_025053151.1

112. Oxygen Independent coproporphyrinogen-III oxidase, EC 1.3.99.22
   2 S-Adenosyl-L-methionine + Coproporphyrinogen III => 2 CO2 + 2 5'-Deoxyadenosine + 2 L-Methionine + Protoporphyrinogen IX  (cytosol)
   Genes: WP_025051799.1

113. Glutamate-1-semialdehyde aminotransferase, EC 5.4.3.8
   L-Glutamate 1-semialdehyde <=> 5-Amino-4-oxopentanoate  (cytosol)

114. Porphobilinogen synthase, EC 4.2.1.24
   2 5-Amino-4-oxopentanoate => H+ + 2 H2O + Porphobilinogen  (cytosol)
   Genes: WP_025052908.1

115. Hydroxymethylbilane synthase, EC 4.3.1.8
   H2O + 4 Porphobilinogen => Hydroxymethylbilane + 4 Ammonium  (cytosol)

116. Uroporphyrinogen-III synthase, EC 4.2.1.75
   Hydroxymethylbilane => H2O + Uroporphyrinogen III  (cytosol)
   Genes: WP_025050267.1

117. Uroporphyrinogen methyltransferase, EC 2.1.1.107
   2 S-Adenosyl-L-methionine + Uroporphyrinogen III => 2 S-Adenosyl-L-homocysteine + Dihydrosirohydrochlorin + H+  (cytosol)
   Genes: WP_025050267.1 or WP_025052749.1

118. Sirohydrochlorin dehydrogenase (NAD), EC 1.3.1.76
   Dihydrosirohydrochlorin + Nicotinamide adenine dinucleotide => H+ + Nicotinamide adenine dinucleotide - reduced + Sirohydrochlorin  (cytosol)
   Genes: WP_025052749.1

119. Uroporphyrinogen decarboxylase (uroporphyrinogen III), EC 4.1.1.37
   4 H+ + Uroporphyrinogen III => 4 CO2 + Coproporphyrinogen III  (cytosol)
   Genes: WP_025051087.1

120. Glutamyl-tRNA reductase, EC 1.2.1.70
   L-Glutamyl-tRNA(Glu) + H+ + Nicotinamide adenine dinucleotide phosphate - reduced => L-Glutamate 1-semialdehyde + Nicotinamide adenine dinucleotide phosphate + TRNA (Glu)  (cytosol)

121. Glutamyl-tRNA synthetase, EC 6.1.1.24
   ATP + L-Glutamate + TRNA (Glu) => AMP + L-Glutamyl-tRNA(Glu) + Diphosphate  (cytosol)
   Genes: WP_025050413.1 or WP_025053227.1

Subsystem: Cofactor and Prosthetic Group Biosynthesis